ING5: predicted functional interactions
Reactome functional interaction network. Organism: Homo sapiens.

ING5 has a predicted functional interaction (classifier score) with ACTL6A (0.92), ASH2L (0.92), BRD1 (0.97), BRD8 (0.92), BRPF3 (0.92), CDK9 (0.90), CFL1 (0.89), CNBP (0.89), CSNK2B (0.89), CXXC1 (0.89), DMAP1 (0.94), EP300 (0.89), EP400 (0.94), EPC1 (0.96), EPC2 (0.89), FOXK2 (0.92), H2AZ1 (0.93), H4C1 (0.89), HMGN5 (0.94), ING1 (0.88), ING2 (0.88), ING3 (0.92), ING4 (0.97), KAT2A (0.90), KAT5 (0.89), KAT8 (0.92), KDM4C (0.92), MAP2K1 (0.89), MORF4L1 (0.96), MRGBP (0.89), MSL3 (0.92), NUCKS1 (0.89), SMARCA1 (0.92), SMARCE1 (0.89), SRCAP (0.92), TADA2A (0.92), TADA3 (0.96), TRRAP (0.97), USP22 (0.89), WDR5 (0.92), YEATS4 (0.97).